RNA processing > RNA modification > N6-threonylcarbamoylation > tRNA adenine-N6-methyltransferase
Oryza sativa Kitaake, MapMan bin assignment (PLAZA 5.0)

Identifier: 16.5.2.4
Parent bin: RNA processing > RNA modification > N6-threonylcarbamoylation

Genes assigned to this bin (1):
- OsKitaake09g107000
